MapMan bin: Protein biosynthesis > ribosome biogenesis > large ribosomal subunit (LSU) > LSU proteome > component RPL12
Species: Daucus carota
Database: MapMan bin assignment (PLAZA 5.0)
Identifier: 17.1.2.1.12
Parent bin: Protein biosynthesis > ribosome biogenesis > large ribosomal subunit (LSU) > LSU proteome

Genes assigned to this bin (4):
- DCAR_014982
- DCAR_017706
- DCAR_022738
- DCAR_022739
